Pathway: Histidine metabolism - Faucicola osloensis
KEGG pathway mos00340
Organism: Faucicola osloensis (Prokaryotes > Bacteria > other Gammaproteobacteria > Faucicola)
Derived from the reference map by orthology, which does not show that the pathway is active here.
Class: Metabolism > Amino acid metabolism

Histidine biosynthesis, PRPP => histidine (module M00026, complete in this genome)
(1) 5-Phospho-alpha-D-ribose 1-diphosphate <=> 1-(5-Phospho-D-ribosyl)-ATP. 1-(5-Phospho-D-ribosyl)-ATP + Diphosphate <=> ATP + 5-Phospho-alpha-D-ribose 1-diphosphate (R01071, EC 2.4.2.17). Catalysed by ATP phosphoribosyltransferase: hisG (AXE82_04215); ATP phosphoribosyltransferase regulatory subunit: AXE82_00795.
(2) 1-(5-Phospho-D-ribosyl)-ATP => Phosphoribosyl-AMP. 1-(5-Phospho-D-ribosyl)-ATP + H2O <=> Phosphoribosyl-AMP + Diphosphate (R04035, EC 3.6.1.31). Catalysed by phosphoribosyl-AMP cyclohydrolase / phosphoribosyl-ATP pyrophosphohydrolase: AXE82_06095.
(3) Phosphoribosyl-AMP => 5-(5-Phospho-D-ribosylaminoformimino)-1-(5-phosphoribosyl)-imidazole-4-carboxamide. Phosphoribosyl-AMP + H2O <=> 5-(5-Phospho-D-ribosylaminoformimino)-1-(5-phosphoribosyl)-imidazole-4-carboxamide (R04037, EC 3.5.4.19). Catalysed by phosphoribosyl-AMP cyclohydrolase / phosphoribosyl-ATP pyrophosphohydrolase: AXE82_06095.
(4) 5-(5-Phospho-D-ribosylaminoformimino)-1-(5-phosphoribosyl)-imidazole-4-carboxamide <=> N-(5'-Phospho-D-1'-ribulosylformimino)-5-amino-1-(5''-phospho-D-ribosyl)-4-imidazolecarboxamide (R04640, EC 5.3.1.16). Catalysed by phosphoribosylformimino-5-aminoimidazole carboxamide ribotide isomerase: AXE82_08085.
(5) N-(5'-Phospho-D-1'-ribulosylformimino)-5-amino-1-(5''-phospho-D-ribosyl)-4-imidazolecarboxamide => D-erythro-1-(Imidazol-4-yl)glycerol 3-phosphate. N-(5'-Phospho-D-1'-ribulosylformimino)-5-amino-1-(5''-phospho-D-ribosyl)-4-imidazolecarboxamide + L-Glutamine <=> D-erythro-1-(Imidazol-4-yl)glycerol 3-phosphate + 1-(5'-Phosphoribosyl)-5-amino-4-imidazolecarboxamide + L-Glutamate (R04558, EC 4.3.2.10). Catalysed by imidazole glycerol-phosphate synthase subunit HisF: AXE82_08195; imidazole glycerol-phosphate synthase subunit HisH: hisH (AXE82_06890).
(6) D-erythro-1-(Imidazol-4-yl)glycerol 3-phosphate => 3-(Imidazol-4-yl)-2-oxopropyl phosphate. D-erythro-1-(Imidazol-4-yl)glycerol 3-phosphate <=> 3-(Imidazol-4-yl)-2-oxopropyl phosphate + H2O (R03457, EC 4.2.1.19). Catalysed by imidazoleglycerol-phosphate dehydratase: AXE82_07085.
(7) 3-(Imidazol-4-yl)-2-oxopropyl phosphate <=> L-Histidinol phosphate. L-Histidinol phosphate + 2-Oxoglutarate <=> 3-(Imidazol-4-yl)-2-oxopropyl phosphate + L-Glutamate (R03243, EC 2.6.1.9). Catalysed by histidinol-phosphate aminotransferase: AXE82_01275, AXE82_03650.
(8) L-Histidinol phosphate => L-Histidinol. Reaction R03013. No gene is listed for this step.
(9) L-Histidinol => L-Histidinal. L-Histidinol + NAD+ <=> L-Histidinal + NADH + H+ (R03012, EC 1.1.1.23). Catalysed by histidinol dehydrogenase: AXE82_04205.
(10) L-Histidinal => L-Histidine. L-Histidinal + H2O + NAD+ <=> L-Histidine + NADH + H+ (R01163, EC 1.1.1.23). Catalysed by histidinol dehydrogenase: AXE82_04205.

Modules complete in this genome
Histidine biosynthesis, PRPP => histidine (M00026)
